Organism: Solanum tuberosum
Source: MapMan bin assignment (Mercator4 v7, UniTato)

4 (3):
Soltu.DM.06G012170, Soltu.DM.02G001300, Soltu.DM.06G012180

9 (3):
Soltu.DM.03G013800, Soltu.DM.06G012170, Soltu.DM.06G012180

10 (1):
Soltu.DM.01G035660

11 (1):
Soltu.DM.08G027900

Component *(PAP1/TAC3) (2):
Soltu.DM.04G019780, Soltu.DM.04G019790

Component *(PAP2/TAC2) (1):
Soltu.DM.03G027570

Component *(PAP3/TAC10) (1):
Soltu.DM.03G024430

5 (1):
Soltu.DM.02G013430

Component *(PAP6/FLN1) (1):
Soltu.DM.09G001030

Lysine N-methyltransferase component *(PAP7/TAC14) (1):
Soltu.DM.02G021740

Component *(PAP8/TAC6) (1):
Soltu.DM.04G024230

Component *(PAP12/TAC7) (1):
Soltu.DM.03G022240

Component *(FLN2) (1):
Soltu.DM.05G000990

MapMan bin: RNA biosynthesis > organellar gene expression machinery > plastid-encoded RNA polymerase (PEP) complex > essential co-factor components
Identifier: 14.7.1.2
Parent bin: RNA biosynthesis > organellar gene expression machinery > plastid-encoded RNA polymerase (PEP) complex
Child terms with annotated genes: 14 > 7 > 1 > 2 > 4 (3); 14 > 7 > 1 > 2 > 9 (3); 14 > 7 > 1 > 2 > 10 (1); 14 > 7 > 1 > 2 > 11 (1); RNA biosynthesis > organellar gene expression machinery > plastid-encoded RNA polymerase (PEP) complex > essential co-factor components > component *(PAP1/TAC3) (2); RNA biosynthesis > organellar gene expression machinery > plastid-encoded RNA polymerase (PEP) complex > essential co-factor components > component *(PAP2/TAC2) (1); RNA biosynthesis > organellar gene expression machinery > plastid-encoded RNA polymerase (PEP) complex > essential co-factor components > component *(PAP3/TAC10) (1); 14 > 7 > 1 > 2 > 5 (1); RNA biosynthesis > organellar gene expression machinery > plastid-encoded RNA polymerase (PEP) complex > essential co-factor components > component *(PAP6/FLN1) (1); RNA biosynthesis > organellar gene expression machinery > plastid-encoded RNA polymerase (PEP) complex > essential co-factor components > lysine N-methyltransferase component *(PAP7/TAC14) (1); RNA biosynthesis > organellar gene expression machinery > plastid-encoded RNA polymerase (PEP) complex > essential co-factor components > component *(PAP8/TAC6) (1); RNA biosynthesis > organellar gene expression machinery > plastid-encoded RNA polymerase (PEP) complex > essential co-factor components > component *(PAP12/TAC7) (1); RNA biosynthesis > organellar gene expression machinery > plastid-encoded RNA polymerase (PEP) complex > essential co-factor components > component *(FLN2) (1)
